Organism: Helianthus annuus
Source: MapMan bin assignment (PLAZA 5.0)

Genes assigned to this bin (27):
HanXRQChr02g0039561 HanXRQChr03g0068801 HanXRQChr05g0155161 HanXRQChr07g0188921 HanXRQChr07g0189081 HanXRQChr07g0199351 HanXRQChr07g0201841 HanXRQChr08g0211931 HanXRQChr09g0259181 HanXRQChr09g0266031 HanXRQChr09g0266481 HanXRQChr10g0286031 HanXRQChr10g0294901 HanXRQChr10g0294941 HanXRQChr10g0294961 HanXRQChr12g0373281 HanXRQChr14g0430041 HanXRQChr14g0433221 HanXRQChr14g0434931 HanXRQChr14g0437871 HanXRQChr14g0439241 HanXRQChr14g0439261 HanXRQChr14g0444731 HanXRQChr14g0449591 HanXRQChr14g0449771
HanXRQChr15g0476611 HanXRQChr17g0548361

MapMan bin: Phytohormone action > signalling peptides > CRP (cysteine-rich-peptide) category > GASA/GAST-peptide activity > GASA-precursor polypeptide
Identifier: 11.10.2.1.1
Parent bin: Phytohormone action > signalling peptides > CRP (cysteine-rich-peptide) category > GASA/GAST-peptide activity
